Organism: Homo sapiens

Predicted complexes listed under this subunit:
[this subunit], NOX1 [hu.MAP3]
[this subunit], NOX1 [hu.MAP3]
EPHX1, [this subunit] [hu.MAP2]
EPHX1, [this subunit] [hu.MAP2]

Subunit: RAB34